CRISPR-Cas system in Microcystis aeruginosa NIES-843

Genome GCF_000010625.1 (Cyanobacteriota); 9 of 46 orthologous groups present.

- Cas3, CRISPR-Cas type I system-associated endonuclease/helicase Cas3 (COG1203): MAE_RS13420 (WP_012266054.1, 907 aa)
- Cas2, CRISPR/Cas system-associated endoribonuclease Cas2 (COG1343): MAE_RS13455 (WP_002742874.1, 90 aa)
- Cas4, CRISPR/Cas system-associated exonuclease Cas4, RecB family (COG1468): MAE_RS13445 (WP_012266060.1, 197 aa)
- Cas1, CRISPR-Cas system-associated integrase Cas1 (COG1518): MAE_RS13450 (WP_012266061.1, 334 aa)
- Csa3, CRISPR-associated protein Csa3, CARF domain (COG3415): MAE_RS01525 (WP_012264020.1, 385 aa), MAE_RS02340 (WP_012264150.1, 347 aa), MAE_RS03330 (WP_012264312.1, 347 aa), MAE_RS03645 (WP_012264361.1, 131 aa), MAE_RS04515 (WP_012264517.1, 347 aa), MAE_RS04575 (WP_012264527.1, 332 aa), MAE_RS04715 (WP_012264550.1, 332 aa), MAE_RS07280 (WP_012264992.1, 385 aa), MAE_RS07290 (WP_012264994.1, 347 aa), MAE_RS07305 (WP_012264998.1, 385 aa), MAE_RS07445 (WP_012265029.1, 347 aa), MAE_RS08665 (WP_012265236.1, 332 aa), MAE_RS08870 (WP_012265275.1, 332 aa), MAE_RS08880 (WP_012265278.1, 356 aa), MAE_RS09690 (WP_012265412.1, 385 aa), MAE_RS09765 (WP_012265427.1, 347 aa), MAE_RS10215 (WP_012265502.1, 332 aa), MAE_RS11940 (WP_012265805.1, 385 aa), MAE_RS12600 (WP_012265903.1, 332 aa), MAE_RS12815 (WP_012265945.1, 385 aa), MAE_RS13225 (WP_012266014.1, 347 aa), MAE_RS13605 (WP_012266104.1, 347 aa), MAE_RS14415 (WP_012266244.1, 347 aa), MAE_RS15520 (WP_231859629.1, 157 aa), MAE_RS18730 (WP_012266966.1, 385 aa), MAE_RS19155 (WP_012267038.1, 129 aa), MAE_RS20845 (WP_012267304.1, 347 aa), MAE_RS22395 (WP_012267559.1, 347 aa), MAE_RS22420 (WP_012267563.1, 385 aa), MAE_RS25490 (WP_012268044.1, 347 aa), MAE_RS26240 (WP_002799684.1, 154 aa), MAE_RS26880 (WP_012268281.1, 332 aa), MAE_RS28130 (WP_076611860.1, 316 aa), MAE_RS28305 (WP_125730803.1, 392 aa), MAE_RS28370 (WP_012264307.1, 282 aa), MAE_RS28470 (WP_148204725.1, 316 aa), MAE_RS28500 (WP_148204726.1, 316 aa), MAE_RS29355 (WP_002760038.1, 282 aa), MAE_RS29725 (WP_148204754.1, 316 aa), MAE_RS30215 (WP_080507013.1, 279 aa), MAE_RS31890 (WP_148204737.1, 379 aa)
- Cas6a, CRISPR/Cas system endoribonuclease Cas6, RAMP superfamily (COG5551): MAE_RS13440 (WP_012266059.1, 277 aa)
- Cas10d, CRISPR-Cas system type I-D effector complex large subunit Cas10d/Csc3, contains HD superfamily nuclease domain (COG5930): MAE_RS13380 (WP_231859796.1, 1001 aa), MAE_RS35035 (WP_012266044.1, 138 aa)
- Csc1gr5, CRISPR-Cas system type I-D effector complex subunit Csc1, RAMP superfamily Cas5 group (COG5947): MAE_RS13390 (WP_012266047.1, 224 aa), MAE_RS29650 (WP_231859780.1, 49 aa)
- Csc2gr7, CRISPR-Cas system type I-D effector complex subunit Csc2, RAMP superfamily Cas7 group (COG5948): MAE_RS13385 (WP_012266046.1, 335 aa)
Not found in this genome: Csm5 (COG1332), Cmr4 (COG1336), Csm3 (COG1337), Cas10 (COG1353), Cmr1 (COG1367), Csm2 (COG1421), Csx1 (COG1517), Csm4 (COG1567), Cas6 (COG1583), Cmr6 (COG1604), Cas5 (COG1688), Cmr3 (COG1769), Cas7 (COG1857), Cas3 (COG2254), Cmr5 (COG3337), Cas9 (COG3513), Cas7 (COG3649), Csm6 (COG4006), Cas4 (COG4343), Cas12a (COG5931), Cas3f (COG5932), Cas5f (COG5933), Cas6e (COG5934), Cas6f (COG5935), Cas7f (COG5936), Cas8a4 (COG5937), Cas8b1 (COG5938), Cas8b2 (COG5939), Cas8b3 (COG5940), Cas8c (COG5941), Cas8e (COG5942), Cas8f (COG5943), Cas8g1 (COG5944), Csb1gr7 (COG5945), Csb5gr5 (COG5946), Cse2gr11 (COG5949), Csx10gr5 (COG5950)
